EMBL GEMs Photobacterium aquae CGMCC 1 12159: Lysine metabolism
Organism: Photobacterium aquae CGMCC 1 12159
6 reactions and 4 genes.
The model file names no subsystems; reactions are grouped by the subsystem or pathway that their identifiers have in BiGG, VMH, KEGG or MetaCyc, so a group may be only a fragment of its pathway.

1. Lysine oxygenase (LYSMO), EC 1.13.12.2
   L-Lysine + O2 -> CO2 + H+ + H2O + 5-Aminopentanamide  (cytosol)

2. APENTAMAH, EC 3.5.1.30
   H2O + 5-Aminopentanamide -> 5-Aminopentanoate + Ammonia  (cytosol)

3. 5-aminopentanoate:2-oxoglutarate aminotransferase (APTNAT), EC 2.6.1.48
   2-Oxoglutarate + 5-Aminopentanoate <-> L-Glutamate + 5-Oxopentanoate  (cytosol)

4. Glutarate-semialdehyde:NAD+ oxidoreductase (OXPTNDH), EC 1.2.1.20
   H2O + NAD+ + 5-Oxopentanoate -> 2 H+ + NADH + Glutarate  (cytosol)
   Genes: WP_047878244.1 or WP_047879893.1 or WP_084722250.1

5. Glutaryl-CoA synthetase (GLCOAS), EC 6.2.1.6
   ATP + CoA + Glutarate -> ADP + Phosphate + Glutaryl-CoA  (cytosol)
   Genes: WP_047877330.1

6. Glutaryl-CoA dehydrogenase (citosol) (GLUTCOADHc), EC 1.3.99.7
   FAD + H+ + Glutaryl-CoA -> Crotonoyl-CoA + CO2 + FADH2  (cytosol)

Genes: WP_047877330.1, WP_047878244.1, WP_047879893.1, WP_084722250.1